One subsystem of AGORA2 Lactobacillus salivarius ERR2221323, a genome-scale metabolic model of Lactobacillus salivarius ERR2221323, version 2.01: 4 reactions and 3 genes.
Reactions are grouped by the subsystem they have in other AGORA2 strains.

- (S)-2-Acetolactate + H+ => (R)-Acetoin + CO2 in the cytoplasm. acetolactate decarboxylase (EC 4.1.1.5), encoded by ERR2221323.contigs.RAST.CDS.154.
- Acetoacetyl-CoA + H+ + NADPH => (S)-3-hydroxybutanoyl-CoA(4-) + NADP+ in the cytoplasm. acetoacetyl-CoA reductase reversible, encoded by ERR2221323.contigs.RAST.CDS.745.
- H2O + NAD+ + Succinic semialdehyde <=> 2 H+ + NADH + Succinate in the cytoplasm. succinate-semialdehyde dehydrogenase (NAD), reversible (EC 1.2.1.16, 1.2.1.24), encoded by ERR2221323.contigs.RAST.CDS.1358.
- H2O + NADP+ + Succinic semialdehyde <=> 2 H+ + NADPH + Succinate in the cytoplasm. succinate-semialdehyde dehydrogenase (NADP), reversible (EC 1.2.1.16), encoded by ERR2221323.contigs.RAST.CDS.1358.

Subsystem: Butanoate metabolism